Pathway: Sulfur metabolism - Oceanobacillus kimchii
KEGG pathway okm00920
Organism: Oceanobacillus kimchii (Prokaryotes > Bacteria > Bacilli > Oceanobacillus)
The steps and any description are KEGG's general ones. This genome's genes are matched to them by orthology.
Only part of this genome's gene assignments is listed here.
Class: Metabolism > Energy metabolism

## Assimilatory sulfate reduction, sulfate => H2S (module M00176, complete in this genome)
Step 1: Sulfate <=> Adenylyl sulfate. ATP + Sulfate <=> Diphosphate + Adenylyl sulfate (R00529, EC 2.7.7.4). Catalysed by sulfate adenylyltransferase: sat (ACN6MR_08275).
Step 2: Adenylyl sulfate => 3'-Phosphoadenylyl sulfate. ATP + Adenylyl sulfate <=> ADP + 3'-Phosphoadenylyl sulfate (R00509, EC 2.7.1.25). Catalysed by adenylylsulfate kinase: cysC (ACN6MR_08285).
Step 3: 3'-Phosphoadenylyl sulfate => Sulfite. Reaction R02021.
Step 4: Sulfite <=> Hydrogen sulfide. Hydrogen sulfide + 3 NADP+ + 3 H2O <=> Sulfite + 3 NADPH + 3 H+ (R00858, EC 1.8.1.2). Catalysed by sulfite reductase (NADPH) hemoprotein beta-component: cysI (ACN6MR_08250).

## Cysteine biosynthesis, serine => cysteine (module M00021, complete in this genome)
Step 1: L-Serine => O-Acetyl-L-serine. L-Serine + Acetyl-CoA <=> O-Acetyl-L-serine + CoA (R00586, EC 2.3.1.30). Catalysed by serine O-acetyltransferase: cysE (ACN6MR_18835).
Step 2: O-Acetyl-L-serine + Hydrogen sulfide => L-Cysteine. O-Acetyl-L-serine + Hydrogen sulfide <=> L-Cysteine + Acetate (R00897, EC 2.5.1.47). Catalysed by cysteine synthase: cysK (ACN6MR_08480), cysK (ACN6MR_18690).

## Further reactions
L-Homoserine => O-Succinyl-L-homoserine. Succinyl-CoA + L-Homoserine <=> CoA + O-Succinyl-L-homoserine (R01777, EC 2.3.1.46). Catalysed by homoserine O-succinyltransferase/O-acetyltransferase: metA (ACN6MR_01320).

## Modules complete in this genome
Cysteine biosynthesis, serine => cysteine (M00021)
Assimilatory sulfate reduction, sulfate => H2S (M00176)
